Fatty acid activation in Jeotgalibacillus malaysiensis D5
Subsystem of EMBL GEMs Jeotgalibacillus malaysiensis D5, a genome-scale metabolic model of Jeotgalibacillus malaysiensis D5. It holds 3 reactions and 3 genes.
The model file names no subsystems; reactions are grouped by the subsystem or pathway that their identifiers have in BiGG, VMH, KEGG or MetaCyc, so a group may be only a fragment of its pathway.

- ATP + Coenzyme A + Hexadecanoate (n-C16:0) -> AMP + Palmitoyl-CoA (n-C16:0CoA) + Diphosphate in the cytosol. Fatty acid  CoA ligase  hexadecanoate (EC 6.2.1.3), encoded by WP_039808361.1 or WP_039810222.1 or WP_039812479.1.
- ATP + Coenzyme A + Hexadecenoate (n-C16:1) -> AMP + Hexadecenoyl-CoA (n-C16:1CoA) + Diphosphate in the cytosol. Fatty acid  CoA ligase  hexadecenoate, encoded by WP_039808361.1 or WP_039810222.1 or WP_039812479.1.
- ATP + Coenzyme A + Octadecenoate (n-C18:1) -> AMP + Octadecenoyl-CoA (n-C18:1CoA) + Diphosphate in the cytosol. Fatty acid  CoA ligase  octadecenoate, encoded by WP_039808361.1 or WP_039810222.1 or WP_039812479.1.

Genes: WP_039808361.1, WP_039810222.1, WP_039812479.1